Pathway: Ribosome - Borreliella afzelii Tom3107
KEGG pathway baft03010
Organism: Borreliella afzelii Tom3107 (Prokaryotes > Bacteria > Spirochaetota > Borreliella)
Derived from the reference map by orthology, which does not show that the pathway is active here.
Class: Genetic Information Processing > Translation

[Genes]
* P612_02155: 16S ribosomal RNA [K01977]
* P612_02110: 23S ribosomal RNA [K01980]
* P612_02120: 23S ribosomal RNA [K01980]
* P612_02105: 5S ribosomal RNA [K01985]
* P612_02115: 5S ribosomal RNA [K01985]
* P612_00630: 30S ribosomal protein S1 [K02945]
* P612_00605: 30S ribosomal protein S2 [K02967]
* P612_02475: 30S ribosomal protein S3 [K02982]
* P612_03160: 30S ribosomal protein S4 [K02986]
* P612_02525: 30S ribosomal protein S5 [K02988]
* P612_00565: 30S ribosomal protein S6 [K02990]
* P612_01925: 30S ribosomal protein S7 [K02992]
* P612_02510: 30S ribosomal protein S8 [K02994]
* P612_01680: 30S ribosomal protein S9 [K02996]
* P612_02440: 30S ribosomal protein S10 [K02946]
* P612_02555: 30S ribosomal protein S11 [K02948]
* P612_01930: 30S ribosomal protein S12 [K02950]
* P612_02550: 30S ribosomal protein S13 [K02952]
* P612_04150: 30S ribosomal protein S15 [K02956]
* P612_03590: 30S ribosomal protein S16 [K02959]
* P612_02490: 30S ribosomal protein S17 [K02961]
* P612_00555: 30S ribosomal protein S18 [K02963]
* P612_02465: 30S ribosomal protein S19 [K02965]
* P612_01165: 30S ribosomal protein S20 [K02968]
* P612_01285: 30S ribosomal protein S21 [K02970]
* P612_01955: 50S ribosomal protein L1 [K02863]
* rplB (P612_02460): 50S ribosomal protein L2 [K02886]
* P612_02445: 50S ribosomal protein L3 [K02906]
* P612_02450: 50S ribosomal protein L4 [K02926]
* P612_02505: 50S ribosomal protein L5 [K02931]
* P612_02515: 50S ribosomal protein L6 [K02933]
* P612_00550: 50S ribosomal protein L9 [K02939]
* P612_01950: 50S ribosomal protein L10 [K02864]
* P612_01960: 50S ribosomal protein L11 [K02867]
* rplL (P612_01945): 50S ribosomal protein L7/L12 [K02935]
* P612_01685: 50S ribosomal protein L13 [K02871]
* P612_02495: 50S ribosomal protein L14 [K02874]
* P612_02535: 50S ribosomal protein L15 [K02876]
* P612_02480: 50S ribosomal protein L16 [K02878]
* P612_02565: 50S ribosomal protein L17 [K02879]
* P612_02520: 50S ribosomal protein L18 [K02881]
* P612_03610: 50S ribosomal protein L19 [K02884]
* P612_00925: 50S ribosomal protein L20 [K02887]
* P612_04010: 50S ribosomal protein L21 [K02888]
* P612_02470: 50S ribosomal protein L22 [K02890]
* P612_02455: 50S ribosomal protein L23 [K02892]
* P612_02500: 50S ribosomal protein L24 [K02895]
* P612_04055: 50S ribosomal protein L25 [K02897]
* P612_04020: 50S ribosomal protein L27 [K02899]
* P612_01740: 50S ribosomal protein L28 [K02902]
* P612_02485: 50S ribosomal protein L29 [K02904]
* P612_02530: 50S ribosomal protein L30 [K02907]
* P612_01145: 50S ribosomal protein L31 type [K02909]
* P612_03625: 50S ribosomal protein L32 [K02911]
* P612_01980: 50S ribosomal protein L33 [K02913]
* P612_02230: 50S ribosomal protein L34 [K02914]
* P612_00930: 50S ribosomal protein L35 [K02916]
* rpmJ (P612_02545): 50S ribosomal protein L36 [K02919]
